L-alanine degradation via dehydrogenase pathway in Paenibacillus contaminans

Class: Amino-acid degradation. Proteins placed by automatic annotation (unreviewed entries).

Sub-pathway: NH(3) and pyruvate from L-alanine
Step 1 of 1: alanine dehydrogenase (EC 1.4.1.1). Genes: ald (DQG23_25260, A0A329MF92), ald (DQG23_06565, A0A329MTE7)
  L-alanine + NAD(+) + H2O = pyruvate + NH4(+) + NADH + H(+) [RHEA:18405]
